MapMan bin: Cell division > meiotic recombination > meiotic double strand break initiation > accessory protein (DFO)
Species: Solanum lycopersicum
Database: MapMan bin assignment (MapMan store resource 539)
Identifier: 13.3.2.5
Parent bin: Cell division > meiotic recombination > meiotic double strand break initiation

Genes assigned to this bin (1):
- Solyc06g082320
